7,8-dihydroneopterin triphosphate biosynthesis in Callorhinus ursinus

Class: Cofactor biosynthesis. Proteins placed by automatic annotation (unreviewed entries).

Sub-pathway: 7,8-dihydroneopterin triphosphate from GTP
Step 1 of 1: GTP cyclohydrolase I (EC 3.5.4.16). Genes: GCH1 (A0A3Q7NW75)
  GTP + H2O = 7,8-dihydroneopterin 3'-triphosphate + formate + H(+) [RHEA:17473]
